Fructose and mannose metabolism - Plasmodium knowlesi
KEGG pathway pkn00051
Organism: Plasmodium knowlesi (Eukaryotes > Protists > Alveolates > Apicomplexans)
Projected from a reference pathway through KEGG orthologs, so not all of it need apply to this organism.
Class: Metabolism > Carbohydrate metabolism

[GDP-Man biosynthesis, Man => GDP-Man (module M01015, complete in this genome)]
1) D-Mannose => D-Mannose 6-phosphate. ATP + D-Mannose <=> ADP + D-Mannose 6-phosphate (R01326, EC 2.7.1.1). Catalysed by hexokinase: PKNH_1126200 (7321553).
2) D-Mannose 6-phosphate <=> D-Mannose 1-phosphate (R01818, EC 5.4.2.8). Catalysed by phosphomannomutase: PKNH_0601600 (7319807).
3) D-Mannose 1-phosphate => GDP-mannose. GTP + D-Mannose 1-phosphate <=> Diphosphate + GDP-mannose (R00885, EC 2.7.7.13). Catalysed by mannose-1-phosphate guanylyltransferase: PKNH_1337100 (7322757).

[GDP-L-Fuc biosynthesis, GDP-Man => GDP-L-Fuc (module M01016, complete in this genome)]
1) GDP-mannose => GDP-4-dehydro-6-deoxy-D-mannose. GDP-mannose <=> GDP-4-dehydro-6-deoxy-D-mannose + H2O (R00888, EC 4.2.1.47). Catalysed by GDPmannose 4,6-dehydratase: PKNH_1426500 (7323496).
2) GDP-4-dehydro-6-deoxy-D-mannose => GDP-L-fucose. GDP-L-fucose + NADP+ <=> GDP-4-dehydro-6-deoxy-D-mannose + NADPH + H+ (R05692, EC 1.1.1.271). Catalysed by GDP-L-fucose synthase: PKNH_0813800 (7320210).

[Further reactions]
D-Fructose => D-Fructose 6-phosphate. ATP + D-Fructose <=> ADP + D-Fructose 6-phosphate (R00760, EC 2.7.1.1). Catalysed by hexokinase: PKNH_1126200.
D-Fructose 6-phosphate => D-Fructose 1,6-bisphosphate. ATP + D-Fructose 6-phosphate <=> ADP + D-Fructose 1,6-bisphosphate (R00756, EC 2.7.1.11). Catalysed by 6-phosphofructokinase: PKNH_0713400 (7320154).
D-Fructose 1,6-bisphosphate <=> D-Glyceraldehyde 3-phosphate. D-Fructose 1,6-bisphosphate <=> Glycerone phosphate + D-Glyceraldehyde 3-phosphate (R01068, EC 4.1.2.13). Catalysed by fructose-bisphosphate aldolase, class I: PKNH_1237500 (7321960).
D-Glyceraldehyde 3-phosphate <=> Glycerone phosphate (R01015, EC 5.3.1.1). Catalysed by triosephosphate isomerase (TIM): PKNH_0822700 (7320405), PKNH_1242400 (7322077).
D-Fructose 1-phosphate <=> Glycerone phosphate + D-Glyceraldehyde (R02568, EC 4.1.2.13). Catalysed by fructose-bisphosphate aldolase, class I: PKNH_1237500.

[Modules complete in this genome]
GDP-L-Fuc biosynthesis, GDP-Man => GDP-L-Fuc (M01016)
GDP-Man biosynthesis, Man => GDP-Man (M01015)
